EMBL GEMs Azorhizobium caulinodans ORS 571: Putative Transporters
Organism: Azorhizobium caulinodans ORS 571
3 reactions and 2 genes.
The model file names no subsystems; reactions are grouped by the subsystem or pathway that their identifiers have in BiGG, VMH, KEGG or MetaCyc, so a group may be only a fragment of its pathway.

reaction | equation | compartment | EC | gene rule | PMID
CYNTt2: Cyanate transport via proton symport | Cyanate [extracellular space] + H+ [extracellular space] → Cyanate [cytosol] + H+ [cytosol] | several | - | - | -
GLCRt2r: D-glucarate transport via proton symport, reversible | D-Glucarate [extracellular space] + H+ [extracellular space] ⇌ D-Glucarate [cytosol] + H+ [cytosol] | several | - | WP_012171164.1 | -
PPPNt2r: 3-phenylpropionate transport via proton symport, reversible | H+ [extracellular space] + Phenylpropanoate [extracellular space] ⇌ H+ [cytosol] + Phenylpropanoate [cytosol] | several | - | WP_012170738.1 | -